MapMan bin: Cell wall organisation > sporopollenin
Species: Triticum dicoccoides
Database: MapMan bin assignment (PLAZA 5.0)
Identifier: 21.8
Parent bin: Cell wall organisation
Child terms with annotated genes: Cell wall organisation > sporopollenin > biosynthesis (19); Cell wall organisation > sporopollenin > export (2); Cell wall organisation > sporopollenin > exine wall formation (6)

Cell wall organisation > sporopollenin > biosynthesis (19):
- LOC119296758 (type III polyketide synthase B)
- LOC119359452 (4-coumarate--CoA ligase-like 9)
- LOC119304973 (type III polyketide synthase B-like)
- LOC119284634 (fatty acyl-CoA reductase 2, chloroplastic-like)
- TRIDC5AG041070
- LOC119297415 (PHD finger protein PERSISTENT TAPETAL CELL 1-like)
- LOC119280575 (tetraketide alpha-pyrone reductase 2-like)
- DRL1 (dihydroflavonol 4-reductase-like1)
- TRIDC4BG048800
- TRIDC4BG048970
- TRIDC1AG001520
- LOC119333605 (type III polyketide synthase A-like)
- LOC119271055 (tetraketide alpha-pyrone reductase 2-like)
- LOC119284622 (cytochrome P450 704B1-like)
- TRIDC7AG032110
- LOC119310885 (tetraketide alpha-pyrone reductase 1-like)
- LOC119269627 (type III polyketide synthase A-like)
- LOC119367787 (4-coumarate--CoA ligase-like 9)
- TRIDC2BG050920

Cell wall organisation > sporopollenin > export (2):
- LOC119331158 (ABC transporter G family member 26-like)
- TRIDC7BG045390

Cell wall organisation > sporopollenin > exine wall formation (6):
- LOC119298878 (uncharacterized LOC119298878)
- LOC119303892 (protein DEFECTIVE IN EXINE FORMATION 1-like)
- LOC119307164 (uncharacterized LOC119307164)
- LOC119312587 (protein DEFECTIVE IN EXINE FORMATION 1-like)
- LOC119327928 (uncharacterized LOC119327928)
- TRIDC1AG014510
